Organism: Aquipseudomonas alcaligenes NBRC 14159. Proteins placed by automatic annotation (unreviewed entries).

Member: cytochrome-c oxidase (EC 7.1.1.9). Genes: coxA (PA6_016_00630, U2Z4X0), ccoN (PA6_004_00280, U2ZHX2), ccoN (PA6_007_00530, U2ZKU0), ccoN (PA6_007_00500, U3AVH1)
  4 Fe(II)-[cytochrome c] + O2 + 8 H(+)(in) = 4 Fe(III)-[cytochrome c] + 2 H2O + 4 H(+)(out) [RHEA:11436]
Other members. Genes: ccoP (PA6_007_00470, U2Z1M5), ccoP (PA6_007_00510, U2ZJJ5)

Pathway: oxidative phosphorylation (energy metabolism) in Aquipseudomonas alcaligenes NBRC 14159.
